A KEGG organism pathway
Organism: Centruroides sculpturatus (bark scorpion) (Eukaryotes > Animals > other Arthropods > Chelicerates)
Derived from the reference map by orthology, which does not show that the pathway is active here.

[Reaction sequence 1 (genes listed for only part of it)]
(1) 4-Hydroxybenzoate + all-trans-Polyprenyl diphosphate => 4-Hydroxy-3-polyprenylbenzoate. all-trans-Polyprenyl diphosphate + 4-Hydroxybenzoate <=> 4-Hydroxy-3-polyprenylbenzoate + Diphosphate (R05000, EC 2.5.1.39). Catalysed by 4-hydroxybenzoate polyprenyltransferase: Coq2 (111631742).
(2) 4-Hydroxy-3-polyprenylbenzoate => 3,4-Dihydroxy-5-polyprenylbenzoate. 4-Hydroxy-3-polyprenylbenzoate + 2 Reduced [2Fe-2S] ferredoxin + Oxygen + 2 H+ <=> 3,4-Dihydroxy-5-polyprenylbenzoate + 2 Oxidized [2Fe-2S] ferredoxin + H2O (R08770, EC 1.14.15.45). Catalysed by 4-hydroxy-3-polyprenylbenzoate 5-hydroxylase / 2-methoxy-6-polyprenylphenol 4-hydroxylase: Coq6 (111642124).
(3) 3,4-Dihydroxy-5-polyprenylbenzoate => 3-Methoxy-4-hydroxy-5-polyprenylbenzoate. 3,4-Dihydroxy-5-polyprenylbenzoate + S-Adenosyl-L-methionine <=> 3-Methoxy-4-hydroxy-5-polyprenylbenzoate + S-Adenosyl-L-homocysteine (R08771, EC 2.1.1.114). Catalysed by polyprenyldihydroxybenzoate methyltransferase / 3-demethylubiquinol 3-O-methyltransferase: 111614989.
(4) 3-Methoxy-4-hydroxy-5-polyprenylbenzoate => 2-Polyprenyl-6-methoxyphenol. 3-Methoxy-4-hydroxy-5-polyprenylbenzoate <=> 2-Polyprenyl-6-methoxyphenol + CO2 (R08772, EC 4.1.1.130). Catalysed by 4-hydroxy-3-methoxy-5-polyprenylbenzoate decarboxylase: 111633737, 111633781.
(5) 2-Polyprenyl-6-methoxyphenol => 2-Methoxy-6-all-trans-polyprenyl-1,4-benzoquinol. 2-Polyprenyl-6-methoxyphenol + 2 Reduced [2Fe-2S] ferredoxin + Oxygen + 2 H+ <=> 2-Methoxy-6-all-trans-polyprenyl-1,4-benzoquinol + 2 Oxidized [2Fe-2S] ferredoxin + H2O (R13426, EC 1.14.15.46). Catalysed by 4-hydroxy-3-polyprenylbenzoate 5-hydroxylase / 2-methoxy-6-polyprenylphenol 4-hydroxylase: Coq6.
(6) 2-Methoxy-6-all-trans-polyprenyl-1,4-benzoquinol => 5-Methoxy-2-methyl-3-(all-trans-polyprenyl)benzene-1,4-diol. S-Adenosyl-L-methionine + 2-Methoxy-6-all-trans-polyprenyl-1,4-benzoquinol <=> S-Adenosyl-L-homocysteine + 5-Methoxy-2-methyl-3-(all-trans-polyprenyl)benzene-1,4-diol (R09737, EC 2.1.1.201). Catalysed by 2-methoxy-6-polyprenyl-1,4-benzoquinol methylase: Coq5 (111621509).
(7) 5-Methoxy-2-methyl-3-(all-trans-polyprenyl)benzene-1,4-diol <=> 2-Polyprenyl-3-methyl-6-methoxy-1,4-benzoquinone. Reaction R13456. No gene is listed for this step.
(8) 2-Polyprenyl-3-methyl-6-methoxy-1,4-benzoquinone => 2-Polyprenyl-3-methyl-5-hydroxy-6-methoxy-1,4-benzoquinone. 2-Polyprenyl-3-methyl-6-methoxy-1,4-benzoquinone + NADH + Oxygen <=> 2-Polyprenyl-3-methyl-5-hydroxy-6-methoxy-1,4-benzoquinone + NAD+ + H2O (R13408, EC 1.14.13.253). Catalysed by 3-demethoxyubiquinone 3-hydroxylase (NADH): Coq7 (111633980).
(9) 2-Polyprenyl-3-methyl-5-hydroxy-6-methoxy-1,4-benzoquinone <=> Ubiquinone. 2-Polyprenyl-3-methyl-5-hydroxy-6-methoxy-1,4-benzoquinone + S-Adenosyl-L-methionine <=> Ubiquinone + S-Adenosyl-L-homocysteine (R08781, EC 2.1.1.64). Catalysed by polyprenyldihydroxybenzoate methyltransferase / 3-demethylubiquinol 3-O-methyltransferase: 111614989.

[Further reactions]
* 5-Methoxy-2-methyl-3-(all-trans-polyprenyl)benzene-1,4-diol => 3-Demethylubiquinol. 5-Methoxy-2-methyl-3-(all-trans-polyprenyl)benzene-1,4-diol + Reduced acceptor + Oxygen <=> 3-Demethylubiquinol + Acceptor + H2O (R12067, EC 1.14.99.60). Catalysed by 3-demethoxyubiquinol 3-hydroxylase: Coq7.
* Phylloquinol => Vitamin K1 epoxide. Gla protein + Vitamin K1 epoxide + H2O <=> Gla protein precursor + Phylloquinol + CO2 + Oxygen (R05144, EC 4.1.1.90). Catalysed by vitamin K-dependent gamma-carboxylase: 111628100.
* Vitamin K1 epoxide => Phylloquinone. Phylloquinone + Oxidized dithiothreitol + H2O <=> Vitamin K1 epoxide + Dithiothreitol (R03511, EC 1.17.4.4). Catalysed by vitamin-K-epoxide reductase (warfarin-sensitive): Vkor (111629235).
* Links 2-Polyprenyl-3-methyl-6-methoxy-1,4-benzoquinone and 2-Polyprenyl-3-methyl-5-hydroxy-6-methoxy-1,4-benzoquinone. 2-Polyprenyl-3-methyl-6-methoxy-1,4-benzoquinone + Reduced acceptor + Oxygen <=> 2-Polyprenyl-3-methyl-5-hydroxy-6-methoxy-1,4-benzoquinone + Acceptor + H2O (R08775, EC 1.14.13.-). Catalysed by 3-demethoxyubiquinol 3-hydroxylase: Coq7.
* Menaquinol => 2,3-Epoxymenaquinone. 2,3-Epoxymenaquinone + Gla protein + H2O <=> Menaquinol + Gla protein precursor + CO2 + Oxygen (R09991, EC 4.1.1.90). Catalysed by vitamin K-dependent gamma-carboxylase: 111628100.
* 2,3-Epoxymenaquinone => Menaquinone. 2,3-Epoxymenaquinone + Dithiothreitol <=> Menaquinone + Oxidized dithiothreitol + H2O (R09992, EC 1.17.4.4). Catalysed by vitamin-K-epoxide reductase (warfarin-sensitive): Vkor.
* L-Tyrosine => 3-(4-Hydroxyphenyl)pyruvate. L-Tyrosine + 2-Oxoglutarate <=> 3-(4-Hydroxyphenyl)pyruvate + L-Glutamate (R00734, EC 2.6.1.5). Catalysed by tyrosine aminotransferase: 111614404, 111626752.
* 3-(4-Hydroxyphenyl)pyruvate => Homogentisate. 3-(4-Hydroxyphenyl)pyruvate + Oxygen <=> Homogentisate + CO2 (R02521, EC 1.13.11.27). Catalysed by 4-hydroxyphenylpyruvate dioxygenase: 111621895.
* 2-Hexaprenyl-3-methyl-5-hydroxy-6-methoxy-1,4-benzoquinone => Ubiquinone. 2-Hexaprenyl-3-methyl-5-hydroxy-6-methoxy-1,4-benzoquinone + S-Adenosyl-L-methionine <=> Ubiquinone-6 + S-Adenosyl-L-homocysteine (R02175, EC 2.1.1.64). Catalysed by polyprenyldihydroxybenzoate methyltransferase / 3-demethylubiquinol 3-O-methyltransferase: 111614989.
* S-Adenosyl-L-methionine + 3-Demethylubiquinone-9 <=> S-Adenosyl-L-homocysteine + Ubiquinone-9 (R07235, EC 2.1.1.64). Catalysed by polyprenyldihydroxybenzoate methyltransferase / 3-demethylubiquinol 3-O-methyltransferase: 111614989.
* 2-Polyprenyl-6-methoxyphenol + Oxygen <=> 2-Polyprenyl-6-methoxy-1,4-benzoquinone + H2O (R08773, EC 1.14.13.-). Catalysed by 4-hydroxy-3-polyprenylbenzoate 5-hydroxylase / 2-methoxy-6-polyprenylphenol 4-hydroxylase: Coq6.
* 2-Polyprenyl-6-methoxy-1,4-benzoquinone + S-Adenosyl-L-methionine <=> 2-Polyprenyl-3-methyl-6-methoxy-1,4-benzoquinone + S-Adenosyl-L-homocysteine (R08774). Catalysed by 2-methoxy-6-polyprenyl-1,4-benzoquinol methylase: Coq5.

This pathway is Ubiquinone and other terpenoid-quinone biosynthesis - Centruroides sculpturatus (bark scorpion).
KEGG pathway cscu00130
Class: Metabolism > Metabolism of cofactors and vitamins

[Modules complete in this genome]
* Ubiquinone biosynthesis, eukaryotes, 4-hydroxybenzoate + polyprenyl-PP => ubiquinone (M00128)
